Fatty acid degradation - Chitinibacter mangrovi
KEGG pathway cmav00071
Organism: Chitinibacter mangrovi (Prokaryotes > Bacteria > Betaproteobacteria > Chitinibacter)
Genes are placed on KEGG's reference pathway by orthology. The organism may not use every step.
Only part of this genome's gene assignments is listed here.
Class: Metabolism > Lipid metabolism

Reactions:
- Hexadecanoic acid <=> Palmitoyl-CoA. ATP + Hexadecanoic acid + CoA <=> AMP + Palmitoyl-CoA + Diphosphate (R01280, EC 6.2.1.3). Catalysed by long-chain-fatty-acid---CoA ligase: ABHF33_16290.
- Acyl-carrier protein + Long-chain fatty acid <=> Long-chain acyl-[acyl-carrier protein]. ATP + Long-chain fatty acid + Acyl-carrier protein <=> AMP + Diphosphate + Long-chain acyl-[acyl-carrier protein] (R01406, EC 6.2.1.20). Catalysed by acyl-[acyl-carrier-protein]-phospholipid O-acyltransferase / long-chain-fatty-acid--[acyl-carrier-protein] ligase: aas (ABHF33_07815).
- Primary alcohol <=> Aldehyde. Primary alcohol + NAD+ <=> Aldehyde + NADH + H+ (R00623, EC 1.1.1.1). Catalysed by acetaldehyde dehydrogenase / alcohol dehydrogenase: adhE (ABHF33_16580).

Modules complete in this genome:
- beta-Oxidation, acyl-CoA synthesis (M00086)
